One subsystem of EMBL GEMs Hyphomonas polymorpha PS728, a genome-scale metabolic model of Hyphomonas polymorpha PS728: 3 reactions and 5 genes.
The model file names no subsystems; reactions are grouped by the subsystem or pathway that their identifiers have in BiGG, VMH, KEGG or MetaCyc, so a group may be only a fragment of its pathway.

1. Acyl-CoA dehydrogenase (butanoyl-CoA), EC 1.3.99.2
   Crotonoyl-CoA + H+ + NADH → Butanoyl-CoA + NAD+  (cytosol)
   Genes: WP_035598668.1

2. Acyl-CoA dehydrogenase (hexanoyl-CoA), EC 1.3.1.44
   H+ + Trans-Hex-2-enoyl-CoA + NADH → Hexanoyl-CoA (n-C6:0CoA) + NAD+  (cytosol)
   Genes: WP_035598668.1

3. Fatty acid  CoA ligase  tetradecanoate
   ATP + CoA + Tetradecanoate (n-C14:0) → AMP + Diphosphate + Tetradecanoyl-CoA (n-C14:0CoA)  (cytosol)
   Genes: WP_035594628.1 or WP_035596197.1 or WP_035601675.1 or WP_084324188.1

Genes: WP_035598668.1, WP_035594628.1, WP_035596197.1, WP_035601675.1, WP_084324188.1

Subsystem: Fatty Acid Degradation